Pathway: Cytoskeleton in muscle cells - Molothrus aeneus (bronzed cowbird)
KEGG pathway maen04820
Organism: Molothrus aeneus (bronzed cowbird) (Eukaryotes > Animals > Birds > Passeriformes)
Genes are placed on KEGG's reference pathway by orthology. The organism may not use every step.
Only part of this genome's gene assignments is listed here.
Class: Cellular Processes > Cell motility

Genes
- ATP1B3 (136560434): sodium/potassium-transporting ATPase subunit beta [K01540]
- ATP1B4 (136562789): sodium/potassium-transporting ATPase subunit beta [K01540]
- ATP1B2 (136570134): sodium/potassium-transporting ATPase subunit beta [K01540]
- ATP1B1 (136571581): sodium/potassium-transporting ATPase subunit beta [K01540]
- DAAM2 (136554520): dishevelled associated activator of morphogenesis [K04512]
- DAAM1 (136557811): dishevelled associated activator of morphogenesis [K04512]
- DCN (136556543): decorin [K04660]
- LAMA1 (136554246): laminin, alpha 1/2 [K05637]
- LAMA2 (136554274): laminin, alpha 1/2 [K05637]
- 136562128: actin beta/gamma 1 [K05692]
- ACTB (136563301): actin beta/gamma 1 [K05692]
- ACTG1 (136566662): actin beta/gamma 1 [K05692]
- VCL (136559721): vinculin [K05700]
- FN1 (136558909): fibronectin 1 [K05717]
- ITGB1 (136557606): integrin beta 1 [K05719]
- MYL1 (136558824): myosin light chain 1 [K05738]
- DIAPH3 (136571079): diaphanous 3 [K05745]
- SPTAN1 (136564554): spectrin alpha, non-erythrocytic (fodrin) [K06114]
- SPTBN1 (136554229): spectrin beta, non-erythrocytic 1/4/5 [K06115]
- SPTBN5 (136557965): spectrin beta, non-erythrocytic 1/4/5 [K06115]
- SPTBN4 (136569860): spectrin beta, non-erythrocytic 1/4/5 [K06115]
- COL1A2 (136558761): collagen type I alpha [K06236]
- COL1A1 (136567485): collagen type I alpha [K06236]
- COL4A2 (136553653): collagen type IV alpha [K06237]
- COL4A1 (136553654): collagen type IV alpha [K06237]
- COL4A3 (136560641): collagen type IV alpha [K06237]
- COL4A4 (136560650): collagen type IV alpha [K06237]
- COL4A5 (136562520): collagen type IV alpha [K06237]
- COL4A6 (136562785): collagen type IV alpha [K06237]
- COL6A3 (136558810): collagen type VI alpha [K06238]
- COL6A1 (136558817): collagen type VI alpha [K06238]
- COL6A2 (136559004): collagen type VI alpha [K06238]
- HSPG2 (136565331): basement membrane-specific heparan sulfate proteoglycan core protein [K06255]
- SDC1 (136554045): syndecan 1 [K06257]
- ZYX (136571656): zyxin [K06273]
- ITGA2B (136567366): integrin alpha 2B [K06476]
- ITGA1 (136569372): integrin alpha 1 [K06480]
- ITGA2 (136569371): integrin alpha 2 [K06481]
- ITGA3 (136567489): integrin alpha 3 [K06482]
- ITGA4 (136558861): integrin alpha 4 [K06483]
- ITGA5 (136567804): integrin alpha 5 [K06484]
- ITGA6 (136558905): integrin alpha 6 [K06485]
- ITGAV (136558917): integrin alpha V [K06487]
- ITGB3 (136567451): integrin beta 3 [K06493]
- ITGB4 (136566523): integrin beta 4 [K06525]
- ITGA8 (136564559): integrin alpha 8 [K06584]
- ITGA9 (136561335): integrin alpha 9 [K06585]
- ITGA10 (136568251): integrin alpha 10 [K06586]
- ITGA11 (136562041): integrin alpha 11 [K06587]
- ITGB5 (136558821): integrin beta 5 [K06588]
- ITGB6 (136558733): integrin beta 6 [K06589]
- ITGB8 (136559219): integrin beta 8 [K06591]
- FBN1 (136561952): fibrillin 1 [K06825]
- NID1 (136553905): nidogen (entactin) [K06826]
- NID2 (136558256): nidogen (entactin) [K06826]
- DES (136558853): desmin [K07610]
- COL9A1 (136554115): collagen type IX alpha [K08131]
- COL9A3 (136564101): collagen type IX alpha [K08131]
- COL9A2 (136565907): collagen type IX alpha [K08131]
- CAPN3 (136557779): calpain-3 [K08573; EC 3.4.22.54]
- ANK3 (136559710): ankyrin-3 [K09259]
- CSRP2 (136556627): cysteine and glycine-rich protein [K09377]
- CSRP3 (136557934): cysteine and glycine-rich protein [K09377]
- CSRP1 (136566229): cysteine and glycine-rich protein [K09377]
- JUP (136567252): junction plakoglobin [K10056]
- MYL2 (136564360): myosin regulatory light chain 2 [K10351]
- MYH9 (136556381): myosin heavy chain 9/10/11/14 [K10352]
- MYH11 (136563272): myosin heavy chain 9/10/11/14 [K10352]
- MYH10 (136566572): myosin heavy chain 9/10/11/14 [K10352]
- ACTA1 (136553898): actin, alpha skeletal muscle [K10354]
- CAPZA2 (136557030): F-actin-capping protein subunit alpha [K10364]
- CAPZA1 (136566233): F-actin-capping protein subunit alpha [K10364]
- CAPZB (136565414): F-actin-capping protein subunit beta [K10365]
- DMD (136553725): dystrophin [K10366]
- TNNI1 (136566250): troponin I, slow skeletal muscle [K10371]
- DSP (136553640): desmoplakin [K10381]
- TNNI2 (136558156): troponin I, fast skeletal muscle [K12043]
- TNNT2 (136566192): troponin T, cardiac muscle [K12045]
- ACTC1 (136557577): actin, alpha cardiac muscle [K12314]
- MYBPC1 (136556542): myosin-binding protein C, slow-type [K12557]
- SGCD (136563046): delta-sarcoglycan [K12563]
- SGCG (136553358): gamma-sarcoglycan [K12564]
- MYBPC3 (136558211): myosin-binding protein C, cardiac-type [K12568]
- MYL3 (136558529): myosin light chain 3 [K12749]
- 136567347: myosin light chain 4 [K12750]
- SDC3 (136566037): syndecan 3 [K16337]
- SDC4 (136564003): syndecan 4 [K16338]
- THBS1 (136557722): thrombospondin 1 [K16857]
- FBLN1 (136556600): fibulin 1/2 [K17307]
- FBLN2 (136561679): fibulin 1/2 [K17307]
- OBSCN (136559198): obscurin-RhoGEF [K17531; EC 2.7.11.1]
- SUN2 (136557001): SUN domain-containing protein 2 [K19347]
- SUN1 (136563256): SUN domain-containing protein 1/2 [K19347]
- LBR (136554346): Delta14-sterol reductase (lamin-B receptor) [K19532; EC 1.3.1.70]
- PDLIM5 (136555413): PDZ and LIM domain protein 5/6/7 [K19867]
- TCAP (136567443): telethonin [K19879]
- ACTN2 (136553908): actinin alpha 2/3 [K21073]
- ANKRD1 (136559415): ankyrin repeat domain-containing protein 1 [K21433]
- SYNE3 (136557796): nesprin-3 [K21761]
- MYPN (136559511): myopalladin [K22028]
- SSPN (136556649): sarcospan [K22194]
- 136566844: fibrillin 2/3 [K23342]
- FBN2 (136568646): fibrillin 2/3 [K23342]
- SPTBN2 (136569942): spectrin beta, non-erythrocytic 2 [K23932]
- FMNL2 (136558689): formic-like protein [K23957]
- FMNL1 (136567237): formic-like protein [K23957]
- FMNL3 (136567955): formic-like protein [K23957]
- INF2 (136557652): inverted formin-2 [K23958]
- SNTA1 (136563784): alpha-syntrophin [K24063]
- SYNPO2 (136555888): synaptopodin-2 [K24066]
- FHL3 (136565867): four and a half LIM domains protein 3 [K24414]
- MYBPH (136566105): myosin-binding protein H [K24494]
- DTNA (136564671): dystrobrevin alpha [K26998]
- SGCE (136558772): epsilon-sarcoglycan [K27061]
- XIRP1 (136560669): xin actin-binding repeat-containing protein [K27381]
- FLNC (136556803): filamin-C [K27393]
- TMEM43 (136561668): transmembrane protein 43 [K27488]
